Organism: Sterolibacterium denitrificans. Proteins placed by automatic annotation (unreviewed entries).

Sub-pathway: L-tryptophan from chorismate
Step 1 of 5: anthranilate synthase (EC 4.1.3.27). Genes: trpE (SDENCHOL_10706, A0A7Z7HPI9)
  chorismate + L-glutamine = anthranilate + pyruvate + L-glutamate + H(+) [RHEA:21732]
Step 2 of 5: anthranilate phosphoribosyltransferase (EC 2.4.2.18). Genes: trpD (SDENCHOL_10231, A0A7Z7HP32)
  N-(5-phospho-beta-D-ribosyl)anthranilate + diphosphate = 5-phospho-alpha-D-ribose 1-diphosphate + anthranilate [RHEA:11768]
Step 3 of 5: phosphoribosylanthranilate isomerase (EC 5.3.1.24). Genes: trpF (ACY05_01605, A0A656Z9C1), trpF (SDENCHOL_20954, A0A7Z7HTI2)
  N-(5-phospho-beta-D-ribosyl)anthranilate = 1-(2-carboxyphenylamino)-1-deoxy-D-ribulose 5-phosphate [RHEA:21540]
Step 4 of 5: indole-3-glycerol-phosphate synthase (EC 4.1.1.48). Genes: trpC (SDENCHOL_10230, A0A7Z7HPD1)
  1-(2-carboxyphenylamino)-1-deoxy-D-ribulose 5-phosphate + H(+) = (1S,2R)-1-C-(indol-3-yl)glycerol 3-phosphate + CO2 + H2O [RHEA:23476]
Step 5 of 5: tryptophan synthase (EC 4.2.1.20). Genes: trpB (ACY05_01610, A0A656Z8F4), trpA (ACY05_01615, A0A656Z9T4), trpB (SDENCHOL_10672, A0A7Z7MUV1)
  (1S,2R)-1-C-(indol-3-yl)glycerol 3-phosphate + L-serine = D-glyceraldehyde 3-phosphate + L-tryptophan + H2O [RHEA:10532]

Not placed at a step:
Other members. Genes: trpA (SDENCHOL_20956, A0A7Z7HSM2), trpB (SDENCHOL_20955, A0A7Z7HT53)

Pathway: L-tryptophan biosynthesis (amino-acid biosynthesis) in Sterolibacterium denitrificans.
